Organism: Roseospirillum parvum. Proteins placed by automatic annotation (unreviewed entries).

Member: anhydro-N-acetylmuramic acid kinase (EC 2.7.1.170). Genes: anmK (SAMN05421742_103113, A0A1G7XVK2)
  1,6-anhydro-N-acetyl-beta-muramate + ATP + H2O = N-acetyl-D-muramate 6-phosphate + ADP + H(+) [RHEA:24952]

Pathway: peptidoglycan recycling (cell wall biogenesis) in Roseospirillum parvum.
